Organism: Zostera marina
Source: MapMan bin assignment (PLAZA 5.0)

Biosynthesis (11):
Zosma01g06000, Zosma01g06240, Zosma01g29810, Zosma02g06810, Zosma03g17020, Zosma04g25860, Zosma05g07370, Zosma05g27350, Zosma05g31190, Zosma06g02500, Zosma06g06220

Perception and signal transduction (24):
Zosma02g16750, Zosma05g13460, Zosma113g00040, Zosma05g10330, Zosma06g24040, Zosma03g07000, Zosma06g25820, Zosma05g32570, Zosma04g18740, Zosma06g12240, Zosma01g05970, Zosma01g08410, Zosma01g13700, Zosma03g23160, Zosma06g17000, Zosma877g00040, Zosma01g40140, Zosma02g25510, Zosma06g24030, Zosma05g02540, Zosma05g21200, Zosma01g06190, Zosma01g32620, Zosma02g02590

Conjugation and degradation (4):
Zosma03g31550 Zosma05g22130 Zosma05g23720 Zosma06g22230

Transport (16):
Zosma05g07730 Zosma04g02780 Zosma06g04050 Zosma01g41940 Zosma03g20470 Zosma03g30490 Zosma03g19470 Zosma05g05280 Zosma01g27460 Zosma01g00190 Zosma03g35400 Zosma06g09500 Zosma04g02760 Zosma01g05760 Zosma05g14270 Zosma01g00200

MapMan bin: Phytohormone action > auxin
Identifier: 11.2
Parent bin: Phytohormone action
Child terms with annotated genes: Phytohormone action > auxin > biosynthesis (11); Phytohormone action > auxin > perception and signal transduction (24); Phytohormone action > auxin > conjugation and degradation (4); Phytohormone action > auxin > transport (16)
